Corynebacterium-Pseudopelargi (paromita98/RECONSTRUCTION-OF-GENOME-SCALE-METABOLIC-MODEL): beta-alanine biosynthesis IV
Organism: Corynebacterium pseudopelargi
4 reactions and 6 genes.

1. p-cumic alcohol:NAD+ oxidoreductase, EC 1.2.1.8
   H2O + Betaine aldehyde + NAD => 2 H+ + NADH + BET  (cytosol)
   Genes: NZ_CP033898_1_149884_148424 or NZ_CP033898_1_152448_154079 or NZ_CP033898_1_1668525_1667101 or NZ_CP033898_1_1733825_1732392 or NZ_CP033898_1_1740723_1742165 or NZ_CP033898_1_743765_742236

2. p-Cumic alcohol:NADP+ oxidoreductase, EC 1.2.1.8
   H2O + Betaine aldehyde + NADP <=> 2 H+ + NADPH + BET  (cytosol)
   Genes: NZ_CP033898_1_149884_148424 or NZ_CP033898_1_152448_154079 or NZ_CP033898_1_1668525_1667101 or NZ_CP033898_1_1733825_1732392 or NZ_CP033898_1_1740723_1742165 or NZ_CP033898_1_743765_742236

3. spermidine:oxygen oxidoreductase (spermidine-forming), EC 1.5.3.17, 1.5.3.16
   H2O + O2 + Spermine => H2O2 + 3-Aminopropanal + Spermidine  (cytosol)

4. Polyamine oxidase, EC 1.5.3.17, 1.5.3.16
   H2O + O2 + N1-Acetylspermine => H2O2 + 3-Aminopropanal + N1-Acetylspermidine  (cytosol)